MapMan bin: DNA damage response > interstrand crosslink (ICL) repair
Species: Aegilops tauschii
Database: MapMan bin assignment (PLAZA 5.0)
Identifier: 14.8
Parent bin: DNA damage response
Child terms with annotated genes: DNA damage response > interstrand crosslink (ICL) repair > dsDNA helicase (FANCJ) (1)

DNA damage response > interstrand crosslink (ICL) repair > dsDNA helicase (FANCJ) (1):
- AET5Gv20818800
